Canavanine biosynthesis

Organism: Marchantia polymorpha
Source: Plant Reactome R-MPO-1119444; GO: amino acid biosynthetic process (GO:0008652)

Inferred computationally, by protein orthology, from the curated rice pathway; names of forms and residue numbers follow that pathway's proteins.

Part of: Amino acid biosynthesis

Steps in order:

1. L-canaline+carbamoyl-phosphate->O-ureidohomoserine+phosphate
Equation: L-canaline + CAP -> O-ureidohomoserine + Pi
Compartment: cytosol
Enzyme or catalyst: Ornithine carbamoyltransferase, ornithine carbamoyltransferase activity (EC 2.1.3.3)
Where:
  CAP = carbamoyl phosphate(2-)
  Ornithine carbamoyltransferase = any of Mp6g11830, Mp7g10220
Leads to: step 2

2. O-ureidohomoserine+L-aspartate+ATP->canavaninosuccinate+AMP+diphosphate
Equation: O-ureidohomoserine + L-Asp + ATP -> canavaninosuccinate + AMP + PPi
Compartment: cytosol
Enzyme or catalyst: Mp6g18190, argininosuccinate synthase activity (EC 6.3.4.5)
Where:
  L-Asp = L-aspartate(1-)

Genes (3): Mp6g11830, Mp6g18190, Mp7g10220